A KEGG organism pathway
Organism: Xanthomonas sacchari (Prokaryotes > Bacteria > other Gammaproteobacteria > Xanthomonas)
Genes are placed on KEGG's reference pathway by orthology. The organism may not use every step.

Reaction sequence 1:
Step 1: beta-D-Glucose 6-phosphate => D-Glucono-1,5-lactone 6-phosphate. beta-D-Glucose 6-phosphate + NADP+ <=> D-Glucono-1,5-lactone 6-phosphate + NADPH + H+ (R02736, EC 1.1.1.363, 1.1.1.49). Catalysed by glucose-6-phosphate 1-dehydrogenase: SB85_11780, SB85_18310. Alternatively: beta-D-Glucose 6-phosphate + NAD+ <=> D-Glucono-1,5-lactone 6-phosphate + NADH + H+ (R10907, EC 1.1.1.363). Catalysed by glucose-6-phosphate 1-dehydrogenase: SB85_11780, SB85_18310.
Step 2: D-Glucono-1,5-lactone 6-phosphate => 6-Phospho-D-gluconate. D-Glucono-1,5-lactone 6-phosphate + H2O <=> 6-Phospho-D-gluconate (R02035, EC 3.1.1.31). Catalysed by 6-phosphogluconolactonase: SB85_18320.
Step 3: 6-Phospho-D-gluconate => D-Ribulose 5-phosphate. 6-Phospho-D-gluconate + NADP+ <=> D-Ribulose 5-phosphate + CO2 + NADPH + H+ (R01528, EC 1.1.1.44). Catalysed by 6-phosphogluconate dehydrogenase: SB85_16810. Alternatively: 6-Phospho-D-gluconate + NAD+ <=> D-Ribulose 5-phosphate + CO2 + NADH + H+ (R10221, EC 1.1.1.343). Catalysed by 6-phosphogluconate dehydrogenase: SB85_16810.
Step 4: D-Ribulose 5-phosphate <=> D-Xylulose 5-phosphate (R01529, EC 5.1.3.1). Catalysed by ribulose-phosphate 3-epimerase: SB85_11220.
Step 5: From the product of step 3: D-Ribulose 5-phosphate <=> D-Ribose 5-phosphate. D-Ribose 5-phosphate <=> D-Ribulose 5-phosphate (R01056, EC 5.3.1.6). Catalysed by ribose 5-phosphate isomerase A: SB85_17515; ribose 5-phosphate isomerase B: SB85_13040.
Step 6: D-Ribose 5-phosphate + D-Xylulose 5-phosphate <=> Sedoheptulose 7-phosphate + D-Glyceraldehyde 3-phosphate. Sedoheptulose 7-phosphate + D-Glyceraldehyde 3-phosphate <=> D-Ribose 5-phosphate + D-Xylulose 5-phosphate (R01641, EC 2.2.1.1). Catalysed by transketolase: SB85_17765.
Step 7: Sedoheptulose 7-phosphate + D-Glyceraldehyde 3-phosphate <=> D-Erythrose 4-phosphate + D-Fructose 6-phosphate (R08575, EC 2.2.1.2). Catalysed by transaldolase: SB85_08555.
Step 8: D-Erythrose 4-phosphate + D-Xylulose 5-phosphate <=> D-Fructose 6-phosphate + D-Glyceraldehyde 3-phosphate. D-Fructose 6-phosphate + D-Glyceraldehyde 3-phosphate <=> D-Erythrose 4-phosphate + D-Xylulose 5-phosphate (R01067, EC 2.2.1.1). Catalysed by transketolase: SB85_17765.
Step 9: D-Fructose 6-phosphate <=> alpha-D-Glucose 6-phosphate. alpha-D-Glucose 6-phosphate <=> D-Fructose 6-phosphate (R13199, EC 5.3.1.9). Catalysed by glucose-6-phosphate isomerase: SB85_01085.
Step 10: alpha-D-Glucose 6-phosphate <=> beta-D-Glucose 6-phosphate (R02739, EC 5.3.1.9). Catalysed by glucose-6-phosphate isomerase: SB85_01085.

Further reactions:
- D-Fructose 6-phosphate => D-Fructose 1,6-bisphosphate. ATP + D-Fructose 6-phosphate <=> ADP + D-Fructose 1,6-bisphosphate (R00756, EC 2.7.1.11). Catalysed by ATP-dependent phosphofructokinase / diphosphate-dependent phosphofructokinase: SB85_17420.
- D-Fructose 1,6-bisphosphate <=> D-Glyceraldehyde 3-phosphate. D-Fructose 1,6-bisphosphate <=> Glycerone phosphate + D-Glyceraldehyde 3-phosphate (R01068, EC 4.1.2.13). Catalysed by fructose-bisphosphate aldolase, class I: SB85_17955.
- 6-Phospho-D-gluconate => 2-Dehydro-3-deoxy-6-phospho-D-gluconate. 6-Phospho-D-gluconate <=> 2-Dehydro-3-deoxy-6-phospho-D-gluconate + H2O (R02036, EC 4.2.1.12). Catalysed by phosphogluconate dehydratase: SB85_18325.
- D-Ribose 5-phosphate <=> 5-Phospho-alpha-D-ribose 1-diphosphate. ATP + D-Ribose 5-phosphate <=> AMP + 5-Phospho-alpha-D-ribose 1-diphosphate (R01049, EC 2.7.6.1). Catalysed by ribose-phosphate pyrophosphokinase: SB85_08320.
- 2-Dehydro-3-deoxy-D-gluconate => 2-Dehydro-3-deoxy-6-phospho-D-gluconate. ATP + 2-Dehydro-3-deoxy-D-gluconate <=> ADP + 2-Dehydro-3-deoxy-6-phospho-D-gluconate (R01541, EC 2.7.1.45). Catalysed by 2-dehydro-3-deoxygluconokinase: SB85_12825.
- D-Fructose 6-phosphate <=> D-Fructose 1,6-bisphosphate. Diphosphate + D-Fructose 6-phosphate <=> Orthophosphate + D-Fructose 1,6-bisphosphate (R00764, EC 2.7.1.90). Catalysed by ATP-dependent phosphofructokinase / diphosphate-dependent phosphofructokinase: SB85_17420.
- D-Fructose 1,6-bisphosphate => D-Fructose 6-phosphate. D-Fructose 1,6-bisphosphate + H2O <=> D-Fructose 6-phosphate + Orthophosphate (R00762, EC 3.1.3.11). Catalysed by fructose-1,6-bisphosphatase I: SB85_12730.
- alpha-D-Glucose 6-phosphate <=> beta-D-Fructose 6-phosphate (R02740, EC 5.3.1.9). Catalysed by glucose-6-phosphate isomerase: SB85_01085.
- D-Gluconic acid => 6-Phospho-D-gluconate. ATP + D-Gluconic acid <=> ADP + 6-Phospho-D-gluconate (R01737, EC 2.7.1.12). Catalysed by gluconokinase: SB85_12180.
- D-Gluconic acid <=> 2-Keto-D-gluconic acid. D-Gluconic acid + NADP+ <=> 2-Keto-D-gluconic acid + NADPH + H+ (R01739, EC 1.1.1.215). Catalysed by glyoxylate/hydroxypyruvate/2-ketogluconate reductase: SB85_05790.
- D-Ribose <=> D-Ribose 5-phosphate. ATP + D-Ribose <=> ADP + D-Ribose 5-phosphate (R01051, EC 2.7.1.15). Catalysed by ribokinase: SB85_00675, SB85_08825.
- alpha-D-Ribose 1-phosphate <=> D-Ribose 5-phosphate (R01057, EC 5.4.2.2). Catalysed by phosphomannomutase / phosphoglucomutase: SB85_09625, SB85_14950.
- Deoxyribose <=> 2-Deoxy-D-ribose 5-phosphate. 2-Deoxy-D-ribose 5-phosphate + ADP <=> Deoxyribose + ATP (R02750, EC 2.7.1.15). Catalysed by ribokinase: SB85_00675, SB85_08825.
- D-Glucose => D-Glucono-1,5-lactone. D-Glucose + Ubiquinone <=> D-Glucono-1,5-lactone + Ubiquinol (R06620, EC 1.1.5.2). Catalysed by quinoprotein glucose dehydrogenase: SB85_03200.

Compounds on the reference map, across all species:
Pyruvate; D-Glucose; D-Fructose 6-phosphate; D-Ribose 5-phosphate; D-Glyceraldehyde 3-phosphate; 5-Phospho-alpha-D-ribose 1-diphosphate; D-Ribose; 3-Phospho-D-glycerate; D-Glucono-1,5-lactone; D-Ribulose 5-phosphate; 2-Dehydro-3-deoxy-D-gluconate; beta-D-Glucose; D-Xylulose 5-phosphate; D-Gluconic acid; D-Glycerate; D-Erythrose 4-phosphate; 6-Phospho-D-gluconate; D-Fructose 1,6-bisphosphate; D-Glyceraldehyde; alpha-D-Ribose 1-phosphate; 2-Phospho-D-glycerate; alpha-D-Glucose 6-phosphate; 2-Deoxy-D-ribose 1-phosphate; 2-Deoxy-D-ribose 5-phosphate; D-Ribose 1,5-bisphosphate; beta-D-Glucose 6-phosphate; D-Ribulose 1,5-bisphosphate; 6-Phospho-2-dehydro-D-gluconate; D-Glucono-1,5-lactone 6-phosphate; Deoxyribose; Sedoheptulose; 2-Amino-2-deoxy-D-gluconate; 2-Dehydro-3-deoxy-6-phospho-D-gluconate; Sedoheptulose 7-phosphate; D-arabino-Hex-3-ulose 6-phosphate; 2-Keto-D-gluconic acid; D-Glucosaminate-6-phosphate

This pathway is Pentose phosphate pathway - Xanthomonas sacchari.
KEGG pathway xsa00030
Class: Metabolism > Carbohydrate metabolism

The pentose phosphate pathway is a process of glucose turnover that produces NADPH as reducing equivalents and pentoses as essential parts of nucleotides. There are two different phases in the pathway. One is irreversible oxidative phase in which glucose-6P is converted to ribulose-5P by oxidative decarboxylation, and NADPH is generated. The other is reversible non-oxidative phase in which phosphorylated sugars are interconverted to generate xylulose-5P, ribulose-5P, and ribose-5P. Phosphoribosyl pyrophosphate (PRPP) formed from ribose-5P is an activated compound used in the biosynthesis of histidine and purine/pyrimidine nucleotides. This pathway map also shows the Entner-Doudoroff pathway where 6-P-gluconate is dehydrated and then cleaved into pyruvate and glyceraldehyde-3P.

Modules complete in this genome:
- Pentose phosphate pathway (Pentose phosphate cycle) (M00004)
- PRPP biosynthesis, ribose-5P => PRPP (M00005)
- Pentose phosphate pathway, oxidative phase, glucose-6P => ribulose-5P (M00006)
- Pentose phosphate pathway, non-oxidative phase, fructose-6P => ribose-5P (M00007)

Related pathways:
- Glycolysis / Gluconeogenesis; Pentose and glucuronate interconversions; Galactose metabolism; Purine metabolism; Pyrimidine metabolism; Histidine metabolism; Glyoxylate and dicarboxylate metabolism; Vitamin B6 metabolism
